3-deoxy-D-manno-octulosonate biosynthesis in Azohydromonas caseinilytica

Class: Carbohydrate biosynthesis. Proteins placed by automatic annotation (unreviewed entries).

Sub-pathway: 3-deoxy-D-manno-octulosonate from D-ribulose 5-phosphate
Step 2 of 3: 3-deoxy-8-phosphooctulonate synthase (EC 2.5.1.55). Genes: kdsA (HHL10_06710, A0A848F3L2)
  D-arabinose 5-phosphate + phosphoenolpyruvate + H2O = 3-deoxy-alpha-D-manno-2-octulosonate-8-phosphate + phosphate [RHEA:14053]
